Teichoic acid biosynthesis in Tindallia magadiensis

Class: Cell wall biogenesis. Proteins placed by automatic annotation (unreviewed entries).

Member: N-acetylglucosaminyldiphosphoundecaprenol N-acetyl-beta-D-mannosaminyltransferase (EC 2.4.1.187). Genes: SAMN05192551_10645 (A0A1I3F8L4)
  UDP-N-acetyl-alpha-D-mannosamine + N-acetyl-alpha-D-glucosaminyl-di-trans,octa-cis-undecaprenyl diphosphate = N-acetyl-beta-D-mannosaminyl-(1->4)-N-acetyl-alpha-D-glucosaminyl di-trans,octa-cis-undecaprenyl diphosphate + UDP + H(+) [RHEA:16053]
